D-alanine biosynthesis in Marinomonas pollencensis

Class: Amino-acid biosynthesis. Proteins placed by automatic annotation (unreviewed entries).

Sub-pathway: D-alanine from L-alanine
Step 1 of 1: alanine racemase (EC 5.1.1.1). Genes: DFP81_12410 (A0A3E0D733)
  L-alanine = D-alanine [RHEA:20249]
